Pathway: mTOR signaling pathway - Aythya fuligula (tufted duck)
KEGG pathway aful04150
Organism: Aythya fuligula (tufted duck) (Eukaryotes > Animals > Birds > Anseriformes)
Genes are placed on KEGG's reference pathway by orthology. The organism may not use every step.
Class: Environmental Information Processing > Signal transduction

The mammalian (mechanistic) target of rapamycin (mTOR) is a highly conserved serine/threonine protein kinase, which exists in two complexes termed mTOR complex 1 (mTORC1) and 2 (mTORC2). mTORC1 contains mTOR, Raptor, PRAS40, Deptor, mLST8, Tel2 and Tti1. mTORC1 is activated by the presence of growth factors, amino acids, energy status, stress and oxygen levels to regulate several biological processes, including lipid metabolism, autophagy, protein synthesis and ribosome biogenesis. On the other hand, mTORC2, which consists of mTOR, mSin1, Rictor, Protor, Deptor, mLST8, Tel2 and Tti1, responds to growth factors and controls cytoskeletal organization, metabolism and survival.

Interactions and regulation (reference wiring, genes placed by orthology)
- Key: -> activation, -| inhibition, => induced expression, =| repressed expression, --- binding, -+- dissociation, ..> indirect effect, -/- lost interaction, ... state change.
- L-Leucine -| SESN2
- SESN2 -| MIOS group (MIOS, SEH1L, WDR24, WDR59, SEC13, 116497231 [SEC13])
- MIOS group -| DEPDC5/NPRL2/NPRL3
- DEPDC5/NPRL2/NPRL3 -| 116494597 [RRAGA_B]
- 116494597 [RRAGA_B] --- RRAGD/RRAGC
- L-Arginine -| CASTOR1
- CASTOR1 -| MIOS group
- CASTOR1 --- CASTOR2
- AMP -> PRKAA2/PRKAA1
- PRKAA2/PRKAA1 -> the complex of TSC1/TSC2 + TBC1D7 (phosphorylation)
- PRKAA2/PRKAA1 -| MTOR (phosphorylation)
- the complex of TSC1/TSC2 + TBC1D7 -| RHEB
- RHEB -> MTOR
- MTOR --- MLST8; TELO2; RPTOR; TTI1
- MTOR -> CLIP1; GRB10; LPIN1/LPIN3/LPIN2; RPS6KB1/RPS6KB2 (phosphorylation)
- MTOR -| ULK1/ULK2; EIF4EBP1 (phosphorylation)
- TELO2 --- TTI1
- EIF4EBP1 -| EIF4E2/EIF4E/EIF4E1B
- RPS6KB1/RPS6KB2 -> EIF4B; RPS6 (phosphorylation)
- the complex of STK11 + STRADA/STRADB + CAB39/CAB39L -> PRKAA2/PRKAA1 (phosphorylation)
- SLC38A9 -> LAMTOR1 group (LAMTOR1, LAMTOR2, LAMTOR3, LAMTOR5)
- LAMTOR1 group -> the complex of 116494597 [RRAGA_B] + RRAGD/RRAGC
- the complex of 116494597 [RRAGA_B] + RRAGD/RRAGC -> MTOR
- ATP6V1A group (ATP6V1A, ATP6V1B1, ATP6V1B2, ATP6V1C2, ATP6V1C1, ATP6V1D, ATP6V1E1, ATP6V1G3, ATP6V1G1, ATP6V1H, 116499711 [ATPeV1A]) -> LAMTOR1 group
- FNIP1/FNIP2 --- FLCN
- the complex of FLCN + FNIP1/FNIP2 -> the complex of 116494597 [RRAGA_B] + RRAGD/RRAGC
- SKP2 -| 116494597 [RRAGA_B] (ubiquitination)
- RNF152 -| 116494597 [RRAGA_B] (ubiquitination)
- WNT1 group (WNT1, WNT2B, WNT2, WNT3, WNT3A, WNT4, WNT5A, WNT5B, WNT6, WNT7A, WNT7B, WNT8A, WNT8B, WNT9A, WNT9B, WNT10A, WNT11, WNT16, 116491168 [WNT4], 116494628 [WNT11]) -> the complex of FZD7 group (FZD7, FZD1, FZD2, FZD3, FZD4, FZD5, FZD8, FZD6, FZD9, FZD10) + LRP5/LRP6
- the complex of FZD7 group + LRP5/LRP6 -> DVL1/DVL3
- DVL1/DVL3 -| GSK3B
- GSK3B -> the complex of TSC1/TSC2 + TBC1D7 (phosphorylation)
- FZD7 group --- LRP5/LRP6
- TNFRSF1A -> IKBKB
- IKBKB -| the complex of TSC1/TSC2 + TBC1D7 (phosphorylation)
- DDIT4 -> the complex of TSC1/TSC2 + TBC1D7
- DEPTOR/116495920 [DEPTOR] -| MTOR
- PTEN -| Phosphatidylinositol-3,4,5-trisphosphate (phosphorylation)
- Phosphatidylinositol-3,4,5-trisphosphate -> PDPK1
- PDPK1 -> AKT3/AKT1 (phosphorylation)
- AKT3/AKT1 -> CHUK
- AKT3/AKT1 -| the complex of TSC1/TSC2 + TBC1D7 (phosphorylation)
- CHUK -> MTOR (phosphorylation)
- MTOR --- RICTOR/116501375 [RICTOR]
- MTOR -> RHOA; PRKCA/PRKCB; SGK1 (phosphorylation)
- RICTOR/116501375 [RICTOR] --- MAPKAP1; PRR5/PRR5L
- IGF1/INS -> IGF1R/INSR
- IGF1R/INSR -> GRB2; IRS1
- GRB2 -> SOS1/SOS2
- SOS1/SOS2 -> HRAS/KRAS/NRAS
- HRAS/KRAS/NRAS -> BRAF/RAF1
- BRAF/RAF1 -> MAP2K1/MAP2K2 (phosphorylation)
- MAP2K1/MAP2K2 -> MAPK1 (phosphorylation)
- MAPK1 -> RPS6KA2 group (RPS6KA2, RPS6KA1, RPS6KA6, RPS6KA3) (phosphorylation)
- MAPK1 -| the complex of TSC1/TSC2 + TBC1D7 (phosphorylation)
- RPS6KA2 group -| the complex of TSC1/TSC2 + TBC1D7 (phosphorylation)
- IRS1 -> PIK3CA group (PIK3CA, PIK3CB, PIK3CD, PIK3R2, PIK3R1, 116491758 [PIK3R1_2_3]) (phosphorylation)
- PIK3CA group -> Phosphatidylinositol-3,4,5-trisphosphate
- PIK3CA group -> MTOR (phosphorylation)
- GRB10 -| IGF1R/INSR
- RPS6KB1/RPS6KB2 -| IRS1 (phosphorylation)

Genes
- SLC7A5 (116493821): large neutral amino acids transporter small subunit 1 [K13780]
- SLC38A9 (116500919): sodium-coupled neutral amino acid transporter 9 [K14995]
- ATP6V1A (116488671): V-type proton ATPase catalytic subunit A [K02145; EC 7.1.2.2]
- 116499711: V-type proton ATPase catalytic subunit A-like [K02145; EC 7.1.2.2]
- ATP6V1B1 (116488943): V-type proton ATPase subunit B, kidney isoform [K02147]
- ATP6V1B2 (116499330): V-type proton ATPase subunit B, brain isoform [K02147]
- ATP6V1C2 (116487840): V-type proton ATPase subunit C 2 [K02148]
- ATP6V1C1 (116486199): V-type proton ATPase subunit C 1 [K02148]
- ATP6V1D (116490221): V-type proton ATPase subunit D [K02149]
- ATP6V1E1 (116501868): V-type proton ATPase subunit E 1 [K02150]
- ATP6V1G3 (116492204): V-type proton ATPase subunit G 3 [K02152]
- ATP6V1G1 (116496984): V-type proton ATPase subunit G 1 [K02152]
- ATP6V1H (116486150): V-type proton ATPase subunit H [K02144]
- LAMTOR1 (116492733): ragulator complex protein LAMTOR1 [K20397]
- LAMTOR2 (116499675): ragulator complex protein LAMTOR2 [K20398]
- LAMTOR3 (116489209): ragulator complex protein LAMTOR3 [K04370]
- LAMTOR5 (116498759): ragulator complex protein LAMTOR5 [K16344]
- FLCN (116495358): folliculin [K09594]
- FNIP1 (116494793): folliculin-interacting protein 1 isoform X1 [K20400]
- FNIP2 (116488584): folliculin-interacting protein 2 [K20401]
- 116494597: ras-related GTP-binding protein A [K16185]
- RRAGD (116487223): ras-related GTP-binding protein D [K16186]
- RRAGC (116498095): ras-related GTP-binding protein C [K16186]
- SESN2 (116498115): sestrin-2 [K20394]
- CASTOR1 (116496246): cytosolic arginine sensor for mTORC1 subunit 1 [K23080]
- CASTOR2 (116497127): cytosolic arginine sensor for mTORC1 subunit 2 [K23081]
- MIOS (116485990): GATOR complex protein MIOS [K20407]
- SEH1L (116486123): nucleoporin SEH1 isoform X1 [K14299]
- WDR24 (116495129): GATOR complex protein WDR24 [K20408]
- WDR59 (116494162): GATOR complex protein WDR59 isoform X1 [K20409]
- 116497231: protein SEC13 homolog [K14004]
- SEC13 (116493172): protein SEC13 homolog [K14004]
- DEPDC5 (116496047): GATOR complex protein DEPDC5 isoform X1 [K20404]
- NPRL2 (116492997): GATOR complex protein NPRL2 [K20405]
- NPRL3 (116495163): GATOR complex protein NPRL3 isoform X1 [K20406]
- SKP2 (116500511): S-phase kinase-associated protein 2 [K03875]
- RNF152 (116486493): E3 ubiquitin-protein ligase RNF152 [K15705; EC 2.3.2.27]
- RPTOR (116496412): regulatory-associated protein of mTOR isoform X1 [K07204]
- MTOR (116497530): serine/threonine-protein kinase mTOR [K07203; EC 2.7.11.1]
- DEPTOR (116486816): DEP domain-containing mTOR-interacting protein [K20402]
- 116495920: DEP domain-containing mTOR-interacting protein-like [K20402]
- MLST8 (116495478): target of rapamycin complex subunit LST8 [K08266]
- TELO2 (116495368): telomere length regulation protein TEL2 homolog [K11137]
- TTI1 (116495567): TELO2-interacting protein 1 homolog isoform X1 [K20403]
- CLIP1 (116496033): CAP-Gly domain-containing linker protein 1 isoform X1 [K10421]
- GRB10 (116485911): growth factor receptor-bound protein 10 [K20064]
- LPIN1 (116487349): phosphatidate phosphatase LPIN1 isoform X1 [K15728; EC 3.1.3.4]
- LPIN3 (116495797): phosphatidate phosphatase LPIN3 [K15728; EC 3.1.3.4]
- LPIN2 (116486102): phosphatidate phosphatase LPIN2 [K15728; EC 3.1.3.4]
- ULK1 (116496026): serine/threonine-protein kinase ULK1 isoform X1 [K21357; EC 2.7.11.1]
- ULK2 (116497130): serine/threonine-protein kinase ULK2 [K08269; EC 2.7.11.1]
- EIF4EBP1 (116499388): eukaryotic translation initiation factor 4E-binding protein 1 [K07205]
- EIF4E2 (116492659): eukaryotic translation initiation factor 4E type 2 isoform X1 [K03259]
- EIF4E (116488525): eukaryotic translation initiation factor 4E [K03259]
- EIF4E1B (116494872): eukaryotic translation initiation factor 4E type 1B [K03259]
- RPS6KB1 (116497200): ribosomal protein S6 kinase beta-1 [K04688; EC 2.7.11.1]
- RPS6KB2 (116489771): ribosomal protein S6 kinase beta-2 [K04688; EC 2.7.11.1]
- EIF4B (116500000): eukaryotic translation initiation factor 4B isoform X1 [K03258]
- RPS6 (116501019): 40S ribosomal protein S6 [K02991]
- STRADA (116498378): STE20-related kinase adapter protein alpha isoform X1 [K08271]
- STRADB (116490787): STE20-related kinase adapter protein beta isoform X1 [K17532]
- STK11 (116498971): serine/threonine-protein kinase STK11 [K07298; EC 2.7.11.1]
- CAB39 (116492426): calcium-binding protein 39 [K08272]
- CAB39L (116491699): LOW QUALITY PROTEIN: calcium-binding protein 39-like [K08272]
- PRKAA2 (116492219): 5'-AMP-activated protein kinase catalytic subunit alpha-2 [K07198; EC 2.7.11.31]
- PRKAA1 (116500605): 5'-AMP-activated protein kinase catalytic subunit alpha-1 [K07198; EC 2.7.11.31]
- TSC1 (116496812): hamartin isoform X1 [K07206]
- TSC2 (116495290): tuberin isoform X1 [K07207]
- TBC1D7 (116486327): TBC1 domain family member 7 [K20396]
- RHEB (116485713): GTP-binding protein Rheb [K07208]
- DDIT4 (116491436): DNA damage-inducible transcript 4 protein [K08270]
- WNT1 (116499975): proto-oncogene Wnt-1 [K03209]
- WNT2B (116498818): protein Wnt-2b [K00182]
- WNT2 (116499220): protein Wnt-2 [K00182]
- WNT3 (116498525): proto-oncogene Wnt-3 [K00312]
- WNT3A (116486369): protein Wnt-3a [K00312]
- WNT4 (116497629): protein Wnt-4 isoform X1 [K00408]
- 116491168: protein Wnt-4-like [K00408]
- WNT5A (116493258): protein Wnt-5a [K00444]
- WNT5B (116499279): protein Wnt-5b [K00444]
- WNT6 (116490876): protein Wnt-6 [K00445]
- WNT7A (116492923): protein Wnt-7a [K00572]
- WNT7B (116496649): protein Wnt-7b isoform X1 [K00572]
- WNT8A (116494917): protein Wnt-8a [K00714]
- WNT8B (116491309): protein Wnt-8b [K00714]
- WNT9A (116486563): protein Wnt-9a [K01064]
- WNT9B (116498571): protein Wnt-9b [K01064]
- WNT10A (116490879): protein Wnt-10a [K01357]
- 116494628: protein Wnt-11b-like [K01384]
- WNT11 (116499851): protein Wnt-11 [K01384]
- WNT16 (116501975): protein Wnt-16 [K01558]
- FZD7 (116490620): frizzled-7 [K02432]
- FZD1 (116486342): frizzled-1 [K02432]
- FZD2 (116498451): frizzled-2 [K02235]
- FZD3 (116487965): frizzled-3 [K02329]
- FZD4 (116501926): frizzled-4 [K02354]
- FZD5 (116490821): frizzled-5 [K02375]
- FZD8 (116486179): frizzled-8 [K02375]
- FZD6 (116486122): frizzled-6 [K02376]
- FZD9 (116497454): frizzled-9 [K02842]
- FZD10 (116496207): frizzled-10 [K02842]
- LRP5 (116489538): low-density lipoprotein receptor-related protein 5 [K03068]
- LRP6 (116491546): LOW QUALITY PROTEIN: low-density lipoprotein receptor-related protein 6 [K03068]
- DVL1 (116497510): segment polarity protein dishevelled homolog DVL-1 isoform X1 [K02353]
- DVL3 (116492758): segment polarity protein dishevelled homolog DVL-3 isoform X1 [K02353]
- GSK3B (116494482): glycogen synthase kinase-3 beta isoform X1 [K03083; EC 2.7.11.26]
- TNFRSF1A (116495970): tumor necrosis factor receptor superfamily member 1A [K03158]
- IKBKB (116499350): inhibitor of nuclear factor kappa-B kinase subunit beta isoform X1 [K07209; EC 2.7.11.10]
- INS (116489355): insulin [K04526]
- IGF1 (116494460): insulin-like growth factor I [K05459]
- INSR (116499030): insulin receptor [K04527; EC 2.7.10.1]
- IGF1R (116493472): insulin-like growth factor 1 receptor isoform X1 [K05087; EC 2.7.10.1]
- GRB2 (116496483): growth factor receptor-bound protein 2 [K04364]
- SOS1 (116487382): son of sevenless homolog 1 [K03099]
- SOS2 (116489737): son of sevenless homolog 2 [K03099]
- HRAS (116490064): GTPase HRas [K02833]
- KRAS (116486326): LOW QUALITY PROTEIN: GTPase KRas [K07827]
- NRAS (116498924): GTPase NRas [K07828]
- BRAF (116492488): serine/threonine-protein kinase B-raf isoform X1 [K04365; EC 2.7.11.1]
- RAF1 (116493064): RAF proto-oncogene serine/threonine-protein kinase isoform X1 [K04366; EC 2.7.11.1]
- MAP2K1 (116493377): dual specificity mitogen-activated protein kinase kinase 1 isoform X1 [K04368; EC 2.7.12.2]
- MAP2K2 (116499043): dual specificity mitogen-activated protein kinase kinase 2 [K04369; EC 2.7.12.2]
- MAPK1 (116496022): mitogen-activated protein kinase 1 [K04371; EC 2.7.11.24]
- RPS6KA2 (116487113): ribosomal protein S6 kinase alpha-2 isoform X1 [K04373; EC 2.7.11.1]
- RPS6KA1 (116498096): ribosomal protein S6 kinase alpha-1 isoform X1 [K04373; EC 2.7.11.1]
- RPS6KA6 (116494263): ribosomal protein S6 kinase alpha-6 [K04373; EC 2.7.11.1]
- RPS6KA3 (116495404): ribosomal protein S6 kinase alpha-3 isoform X1 [K04373; EC 2.7.11.1]
- IRS1 (116492767): insulin receptor substrate 1 [K16172]
- PIK3R2 (116499089): phosphatidylinositol 3-kinase regulatory subunit beta [K02649]
- PIK3R1 (116501170): phosphatidylinositol 3-kinase regulatory subunit alpha isoform X1 [K02649]
- 116491758: phosphatidylinositol 3-kinase regulatory subunit gamma isoform X1 [K02649]
- PIK3CA (116492299): phosphatidylinositol 4,5-bisphosphate 3-kinase catalytic subunit alpha isoform [K00922; EC 2.7.1.153]
- PIK3CB (116492415): phosphatidylinositol 4,5-bisphosphate 3-kinase catalytic subunit beta isoform [K00922; EC 2.7.1.153]
- PIK3CD (116497623): phosphatidylinositol 4,5-bisphosphate 3-kinase catalytic subunit delta isoform [K00922; EC 2.7.1.153]
- PTEN (116491269): LOW QUALITY PROTEIN: phosphatidylinositol 3,4,5-trisphosphate 3-phosphatase and dual-specificity protein phosphatase PTEN [K01110; EC 3.1.3.16, 3.1.3.48, 3.1.3.67]
- PDPK1 (116495306): 3-phosphoinositide-dependent protein kinase 1 isoform X1 [K06276; EC 2.7.11.1]
- AKT3 (116488009): RAC-gamma serine/threonine-protein kinase [K04456; EC 2.7.11.1]
- AKT1 (116489712): RAC-alpha serine/threonine-protein kinase [K04456; EC 2.7.11.1]
- CHUK (116491240): LOW QUALITY PROTEIN: inhibitor of nuclear factor kappa-B kinase subunit alpha [K04467; EC 2.7.11.10]
- MAPKAP1 (116496761): target of rapamycin complex 2 subunit MAPKAP1 isoform X1 [K20410]
- RICTOR (116500400): rapamycin-insensitive companion of mTOR isoform X1 [K08267]
- 116501375: rapamycin-insensitive companion of mTOR-like isoform X1 [K08267]
- PRR5 (116490089): proline-rich protein 5 isoform X1 [K20411]
- PRR5L (116490093): proline-rich protein 5-like [K20411]
- RHOA (116492928): transforming protein RhoA [K04513]
- PRKCA (116496571): protein kinase C alpha type [K02677; EC 2.7.11.13]
- PRKCB (116495441): protein kinase C beta type isoform X1 [K19662; EC 2.7.11.13]
- SGK1 (116487835): serine/threonine-protein kinase Sgk1 isoform X1 [K13302; EC 2.7.11.1]
